Pathway: Pinene, camphor and geraniol degradation - Amycolatopsis acidiphila
KEGG pathway aacd00907
Organism: Amycolatopsis acidiphila (Prokaryotes > Bacteria > Actinomycetota > Amycolatopsis)
Projected from a reference pathway through KEGG orthologs, so not all of it need apply to this organism.
Class: Metabolism > Metabolism of terpenoids and polyketides

[Reactions]
  3-Hydroxy-3-(4-methylpent-3-en-1-yl)glutaryl-CoA => 7-Methyl-3-oxo-6-octenoyl-CoA. 3-Hydroxy-3-(4-methylpent-3-en-1-yl)glutaryl-CoA <=> 7-Methyl-3-oxo-6-octenoyl-CoA + Acetate (R08090, EC 4.1.3.4). Catalysed by hydroxymethylglutaryl-CoA lyase: LWP59_04285, LWP59_12810, LWP59_25560, LWP59_26775.
  7-Methyl-3-oxo-6-octenoyl-CoA => 5-Methylhex-4-enoyl-CoA. 7-Methyl-3-oxo-6-octenoyl-CoA + CoA <=> 5-Methylhex-4-enoyl-CoA + Acetyl-CoA (R08091, EC 2.3.1.16). Catalysed by acetyl-CoA acyltransferase: LWP59_12800, LWP59_18560, LWP59_18640, LWP59_24160, LWP59_24410, LWP59_26045, LWP59_28660, LWP59_29055, LWP59_29140.
  (2E)-5-Methylhexa-2,4-dienoyl-CoA => 3-Hydroxy-5-methylhex-4-enoyl-CoA. (2E)-5-Methylhexa-2,4-dienoyl-CoA + H2O <=> 3-Hydroxy-5-methylhex-4-enoyl-CoA (R08093, EC 4.2.1.17). Catalysed by enoyl-CoA hydratase: LWP59_02410, LWP59_23780, LWP59_32090; 3-hydroxyacyl-CoA dehydrogenase / enoyl-CoA hydratase / 3-hydroxybutyryl-CoA epimerase: LWP59_05915, LWP59_32950.
  3-Hydroxy-5-methylhex-4-enoyl-CoA => 5-Methyl-3-oxo-4-hexenoyl-CoA. 3-Hydroxy-5-methylhex-4-enoyl-CoA + NAD+ <=> 5-Methyl-3-oxo-4-hexenoyl-CoA + NADH + H+ (R08094, EC 1.1.1.35). Catalysed by 3-hydroxyacyl-CoA dehydrogenase / enoyl-CoA hydratase / 3-hydroxybutyryl-CoA epimerase: LWP59_05915, LWP59_32950.
  5-Methyl-3-oxo-4-hexenoyl-CoA => 3-Methylcrotonyl-CoA. 5-Methyl-3-oxo-4-hexenoyl-CoA + CoA <=> 3-Methylcrotonyl-CoA + Acetyl-CoA (R08095, EC 2.3.1.16). Catalysed by acetyl-CoA acyltransferase: LWP59_12800, LWP59_18560, LWP59_18640, LWP59_24160, LWP59_24410, LWP59_26045, LWP59_28660, LWP59_29055, LWP59_29140.
  cis-2-Methyl-5-isopropylhexa-2,5-dienoyl-CoA => 3-Hydroxy-2,6-dimethyl-5-methylene-heptanoyl-CoA. cis-2-Methyl-5-isopropylhexa-2,5-dienoyl-CoA + H2O <=> 3-Hydroxy-2,6-dimethyl-5-methylene-heptanoyl-CoA (R06411, EC 4.2.1.17). Catalysed by enoyl-CoA hydratase: LWP59_02410, LWP59_23780, LWP59_32090; 3-hydroxyacyl-CoA dehydrogenase / enoyl-CoA hydratase / 3-hydroxybutyryl-CoA epimerase: LWP59_05915, LWP59_32950.
  trans-2-Methyl-5-isopropylhexa-2,5-dienoyl-CoA => 3-Hydroxy-2,6-dimethyl-5-methylene-heptanoyl-CoA. trans-2-Methyl-5-isopropylhexa-2,5-dienoyl-CoA + H2O <=> 3-Hydroxy-2,6-dimethyl-5-methylene-heptanoyl-CoA (R06412, EC 4.2.1.17). Catalysed by enoyl-CoA hydratase: LWP59_02410, LWP59_23780, LWP59_32090; 3-hydroxyacyl-CoA dehydrogenase / enoyl-CoA hydratase / 3-hydroxybutyryl-CoA epimerase: LWP59_05915, LWP59_32950.
  Links (R)-(+)-Citronellal and Citronellate. (R)-(+)-Citronellal + NAD+ + H2O <=> Citronellate + NADH + H+ (R08087, EC 1.2.1.-). Catalysed by citronellol/citronellal dehydrogenase: LWP59_05910, LWP59_16435, LWP59_20820, LWP59_23915, LWP59_24130.
  Links (S)-(-)-Citronellal and Citronellate. (S)-(-)-Citronellal + NAD+ + H2O <=> Citronellate + NADH + H+ (R08096, EC 1.2.1.-). Catalysed by citronellol/citronellal dehydrogenase: LWP59_05910, LWP59_16435, LWP59_20820, LWP59_23915, LWP59_24130.
  Links beta-Citronellol and (R)-(+)-Citronellal. beta-Citronellol + NAD+ <=> (R)-(+)-Citronellal + NADH + H+ (R10125, EC 1.1.1.-). Catalysed by citronellol/citronellal dehydrogenase: LWP59_05910, LWP59_16435, LWP59_20820, LWP59_23915, LWP59_24130.
  Links (-)-Citronellol and (S)-(-)-Citronellal. (-)-Citronellol + NAD+ <=> (S)-(-)-Citronellal + NADH + H+ (R10126, EC 1.1.1.-). Catalysed by citronellol/citronellal dehydrogenase: LWP59_05910, LWP59_16435, LWP59_20820, LWP59_23915, LWP59_24130.
